# Lipoic acid metabolism - Paroceanicella profunda
KEGG pathway ppru00785
Organism: Paroceanicella profunda (Prokaryotes > Bacteria > Alphaproteobacteria > Paroceanicella)
Genes are placed on KEGG's reference pathway by orthology. The organism may not use every step.
Class: Metabolism > Metabolism of cofactors and vitamins

## Pyruvate oxidation, pyruvate => acetyl-CoA (module M00307, complete in this genome)
1. Pyruvate + Thiamin diphosphate => 2-(alpha-Hydroxyethyl)thiamine diphosphate. Pyruvate + Thiamin diphosphate <=> 2-(alpha-Hydroxyethyl)thiamine diphosphate + CO2 (R00014, EC 1.2.4.1). Catalysed by pyruvate dehydrogenase E1 component subunit alpha: pdhA (FDP22_11830); pyruvate dehydrogenase E1 component subunit beta: FDP22_11825; pyruvate dehydrogenase E1 component: FDP22_24210.
2. 2-(alpha-Hydroxyethyl)thiamine diphosphate + Enzyme N6-(lipoyl)lysine <=> [Dihydrolipoyllysine-residue acetyltransferase] S-acetyldihydrolipoyllysine + Thiamin diphosphate (R03270, EC 1.2.4.1). Catalysed by pyruvate dehydrogenase E1 component subunit alpha: pdhA; pyruvate dehydrogenase E1 component subunit beta: FDP22_11825; pyruvate dehydrogenase E1 component: FDP22_24210.
3. [Dihydrolipoyllysine-residue acetyltransferase] S-acetyldihydrolipoyllysine => Acetyl-CoA + Enzyme N6-(dihydrolipoyl)lysine. Acetyl-CoA + Enzyme N6-(dihydrolipoyl)lysine <=> CoA + [Dihydrolipoyllysine-residue acetyltransferase] S-acetyldihydrolipoyllysine (R02569, EC 2.3.1.12). Catalysed by pyruvate dehydrogenase E2 component (dihydrolipoyllysine-residue acetyltransferase): FDP22_11820.
Alternative to steps 1-3: Pyruvate => Acetyl-CoA. Pyruvate + CoA + NAD+ <=> Acetyl-CoA + CO2 + NADH + H+ (R00209, EC 1.2.1.104). Catalysed by pyruvate dehydrogenase E1 component subunit alpha: pdhA; pyruvate dehydrogenase E1 component subunit beta: FDP22_11825; pyruvate dehydrogenase E1 component: FDP22_24210; dihydrolipoyl dehydrogenase: lpdA (FDP22_03590), lpdA (FDP22_13030); pyruvate dehydrogenase E2 component (dihydrolipoyllysine-residue acetyltransferase): FDP22_11820.
4. Enzyme N6-(dihydrolipoyl)lysine <=> Enzyme N6-(lipoyl)lysine. Enzyme N6-(dihydrolipoyl)lysine + NAD+ <=> Enzyme N6-(lipoyl)lysine + NADH + H+ (R07618, EC 1.8.1.4). Catalysed by dihydrolipoyl dehydrogenase: lpdA.

## Lipoic acid biosynthesis, plants and bacteria, octanoyl-ACP => dihydrolipoyl-E2/H (module M00881, complete in this genome)
1. Octanoyl-[acp] => [Lipoyl-carrier protein E2]-N6-octanoyl-L-lysine. Octanoyl-[acp] + Lipoyl-carrier protein E2 <=> [Lipoyl-carrier protein E2]-N6-octanoyl-L-lysine + Acyl-carrier protein (R12427, EC 2.3.1.181). Catalysed by lipoyl(octanoyl) transferase: lipB (FDP22_12890).
2. [Lipoyl-carrier protein E2]-N6-octanoyl-L-lysine => Enzyme N6-(dihydrolipoyl)lysine. [Lipoyl-carrier protein E2]-N6-octanoyl-L-lysine + [Fe-S] cluster scaffold protein carrying a [4Fe-4S]2+ cluster + 2 S-Adenosyl-L-methionine + 2 Reduced [2Fe-2S] ferredoxin + 8 H+ <=> Enzyme N6-(dihydrolipoyl)lysine + [Fe-S] cluster scaffold protein + 2 Hydrogen sulfide + 4 Fe2+ + 2 L-Methionine + 2 5'-Deoxyadenosine + 2 Oxidized [2Fe-2S] ferredoxin (R12423, EC 2.8.1.8). Catalysed by lipoyl synthase: lipA (FDP22_14580).
3. From the substrate of step 1: Octanoyl-[acp] => [Glycine cleavage system H]-N6-octanoyl-L-lysine. Octanoyl-[acp] + Glycine cleavage system H <=> [Glycine cleavage system H]-N6-octanoyl-L-lysine + Acyl-carrier protein (R12428, EC 2.3.1.181). Catalysed by lipoyl(octanoyl) transferase: lipB.
4. [Glycine cleavage system H]-N6-octanoyl-L-lysine => Dihydrolipoylprotein. [Glycine cleavage system H]-N6-octanoyl-L-lysine + [Fe-S] cluster scaffold protein carrying a [4Fe-4S]2+ cluster + 2 S-Adenosyl-L-methionine + 2 Reduced [2Fe-2S] ferredoxin + 8 H+ <=> Dihydrolipoylprotein + [Fe-S] cluster scaffold protein + 2 Hydrogen sulfide + 4 Fe2+ + 2 L-Methionine + 2 5'-Deoxyadenosine + 2 Oxidized [2Fe-2S] ferredoxin (R12424, EC 2.8.1.8). Catalysed by lipoyl synthase: lipA.

## Further reactions
Dihydrolipoylprotein <=> Lipoylprotein. Dihydrolipoylprotein + NAD+ <=> Lipoylprotein + NADH + H+ (R03815, EC 1.8.1.4). Catalysed by dihydrolipoyl dehydrogenase: lpdA.
2-Oxoglutarate + Thiamin diphosphate => 3-Carboxy-1-hydroxypropyl-ThPP. 2-Oxoglutarate + Thiamin diphosphate <=> 3-Carboxy-1-hydroxypropyl-ThPP + CO2 (R00621, EC 1.2.4.2). Catalysed by 2-oxoglutarate dehydrogenase E1 component: FDP22_03605.
3-Carboxy-1-hydroxypropyl-ThPP + Enzyme N6-(lipoyl)lysine <=> [Dihydrolipoyllysine-residue succinyltransferase] S-succinyldihydrolipoyllysine + Thiamin diphosphate (R03316, EC 1.2.4.2). Catalysed by 2-oxoglutarate dehydrogenase E1 component: FDP22_03605.
[Dihydrolipoyllysine-residue succinyltransferase] S-glutaryldihydrolipoyllysine => Enzyme N6-(dihydrolipoyl)lysine + Glutaryl-CoA. Glutaryl-CoA + Enzyme N6-(dihydrolipoyl)lysine <=> CoA + [Dihydrolipoyllysine-residue succinyltransferase] S-glutaryldihydrolipoyllysine (R02571, EC 2.3.1.61). Catalysed by 2-oxoglutarate dehydrogenase E2 component (dihydrolipoamide succinyltransferase): odhB (FDP22_03600).
[Dihydrolipoyllysine-residue succinyltransferase] S-succinyldihydrolipoyllysine => Succinyl-CoA + Enzyme N6-(dihydrolipoyl)lysine. Succinyl-CoA + Enzyme N6-(dihydrolipoyl)lysine <=> CoA + [Dihydrolipoyllysine-residue succinyltransferase] S-succinyldihydrolipoyllysine (R02570, EC 2.3.1.61). Catalysed by 2-oxoglutarate dehydrogenase E2 component (dihydrolipoamide succinyltransferase): odhB.
(R)-Lipoate => Lipoyl-AMP. ATP + (R)-Lipoate <=> Diphosphate + Lipoyl-AMP (R07770, EC 6.3.1.20). Catalysed by lipoate---protein ligase: FDP22_18570.
Octanoic acid => [Lipoyl-carrier protein E2]-N6-octanoyl-L-lysine. ATP + Octanoic acid + Lipoyl-carrier protein E2 <=> [Lipoyl-carrier protein E2]-N6-octanoyl-L-lysine + AMP + Diphosphate (R12429, EC 6.3.1.20). Catalysed by lipoate---protein ligase: FDP22_18570.
(R)-Lipoate => Lipoylprotein. ATP + (R)-Lipoate + Glycine cleavage system H <=> Lipoylprotein + AMP + Diphosphate (R12433, EC 6.3.1.20). Catalysed by lipoate---protein ligase: FDP22_18570.
Dihydrolipoate => Dihydrolipoyl-AMP. ATP + Dihydrolipoate <=> Dihydrolipoyl-AMP + Diphosphate (R12434). Catalysed by lipoate---protein ligase: FDP22_18570.
(R)-Lipoate => Enzyme N6-(lipoyl)lysine. ATP + (R)-Lipoate + Lipoyl-carrier protein E2 <=> Enzyme N6-(lipoyl)lysine + AMP + Diphosphate (R12449, EC 6.3.1.20). Catalysed by lipoate---protein ligase: FDP22_18570.

## Other genes on the map
FDP22_04380: hypothetical protein [K02437]

## Modules complete in this genome
Pyruvate oxidation, pyruvate => acetyl-CoA (M00307)
Lipoic acid biosynthesis, plants and bacteria, octanoyl-ACP => dihydrolipoyl-E2/H (M00881)
